Organism: Brucella canis ATCC 23365. Proteins placed by automatic annotation (unreviewed entries).

Sub-pathway: GDP-L-fucose from GDP-alpha-D-mannose
Step 2 of 2: GDP-L-fucose synthase (EC 1.1.1.271). Genes: fcl (BCAN_B0421, A9MB66)
  GDP-beta-L-fucose + NADP(+) = GDP-4-dehydro-alpha-D-rhamnose + NADPH + H(+) [RHEA:18885]

Pathway: GDP-L-fucose biosynthesis via de novo pathway (nucleotide-sugar biosynthesis) in Brucella canis ATCC 23365.
